2-deoxy-D-ribose 1-phosphate degradation in Paenibacillus pini JCM 16418

Class: Carbohydrate degradation. Proteins placed by automatic annotation (unreviewed entries).

Sub-pathway: D-glyceraldehyde 3-phosphate and acetaldehyde from 2-deoxy-alpha-D-ribose 1-phosphate
Step 2 of 2: deoxyribose-phosphate aldolase (EC 4.1.2.4). Genes: deoC (JCM16418_1621, W7YYY5)
  2-deoxy-D-ribose 5-phosphate = D-glyceraldehyde 3-phosphate + acetaldehyde [RHEA:12821]
